Heme O biosynthesis in Marine Group I thaumarchaeote SCGC AAA799-P11

Class: Porphyrin-containing compound metabolism. Proteins placed by automatic annotation (unreviewed entries).

Sub-pathway: heme O from protoheme
Step 1 of 1: heme o synthase (EC 2.5.1.141). Genes: ctaB2 (AAA799P11_01081, A0A087RYF7), ctaB1 (AAA799P11_00080, A0A087S3M9)
  heme b + (2E,6E)-farnesyl diphosphate + H2O = Fe(II)-heme o + diphosphate [RHEA:28070]
